Organism: Spirodela polyrhiza
Source: MapMan bin assignment (PLAZA 5.0)

Factor (4):
Spipo11G0013800, Spipo13G0034300, Spipo13G0037500, Spipo21G0038100

Factor (2):
Spipo0G0003200, Spipo18G0007500

Factor (2):
Spipo17G0021000, Spipo1G0114400

Factor (2):
Spipo2G0065700 Spipo3G0005400

MapMan bin: Protein biosynthesis > organelle machinery > translation elongation
Identifier: 17.7.4
Parent bin: Protein biosynthesis > organelle machinery
Child terms with annotated genes: Protein biosynthesis > organelle machinery > translation elongation > elongation factor (EF-Tu) (4); Protein biosynthesis > organelle machinery > translation elongation > elongation factor (EF-Ts) (2); Protein biosynthesis > organelle machinery > translation elongation > elongation factor (EF-G) (2); Protein biosynthesis > organelle machinery > translation elongation > elongation factor (EF-P) (2)
